Organism: Lanius ludovicianus. Proteins placed by automatic annotation (unreviewed entries).

Member: alkylglycerone-phosphate synthase (EC 2.5.1.26). Genes: Agps_2 (LANLUD_R06731, A0A7K5RFQ3), Agps_1 (LANLUD_R06730, A0A7K5RFQ6), Agps_0 (LANLUD_R06728, A0A7K5RIE6)
  a long chain fatty alcohol + a 1-acylglycerone 3-phosphate = a 1-O-alkylglycerone 3-phosphate + a long-chain fatty acid + H(+) [RHEA:36171]

Pathway: ether lipid biosynthesis (glycerolipid metabolism) in Lanius ludovicianus.
